Benzoate degradation - Pseudomonas iranensis
KEGG pathway pie00362
Organism: Pseudomonas iranensis (Prokaryotes > Bacteria > other Gammaproteobacteria > Pseudomonas)
Derived from the reference map by orthology, which does not show that the pathway is active here.
Class: Metabolism > Xenobiotics biodegradation and metabolism

Reactions
* 2-Oxo-2,3-dihydrofuran-5-acetate => 3-Oxoadipate. 2-Oxo-2,3-dihydrofuran-5-acetate + H2O <=> 3-Oxoadipate (R02991, EC 3.1.1.24). Catalysed by 3-oxoadipate enol-lactonase: pcaD (HU724_007140).
* Cyclohexane-1-carboxylate => trans-4-Hydroxycyclohexanecarboxylate. Cyclohexane-1-carboxylate + 2 Reduced ferredoxin + Oxygen + 2 H+ <=> trans-4-Hydroxycyclohexanecarboxylate + 2 Oxidized ferredoxin + H2O (R13327, EC 1.14.15.40). Catalysed by ferredoxin, 2Fe-2S: fdx (HU724_022960).
* 2-Hydroxymuconate <=> gamma-Oxalocrotonate (R03966, EC 5.3.2.6). Catalysed by 4-oxalocrotonate tautomerase: HU724_015000.
* 3-Oxoadipyl-CoA => Succinyl-CoA + Acetyl-CoA. Succinyl-CoA + Acetyl-CoA <=> CoA + 3-Oxoadipyl-CoA (R00829, EC 2.3.1.16, 2.3.1.174). Catalysed by acetyl-CoA acyltransferase: fadA (HU724_019510), HU724_020485; 3-oxoadipyl-CoA thiolase: pcaF (HU724_007115).
* 3,4-Dihydroxybenzoate => 3-Carboxy-cis,cis-muconate. 3,4-Dihydroxybenzoate + Oxygen <=> 3-Carboxy-cis,cis-muconate (R01631, EC 1.13.11.3). Catalysed by protocatechuate 3,4-dioxygenase, alpha subunit: pcaG (HU724_007125); protocatechuate 3,4-dioxygenase, beta subunit: pcaH (HU724_007120).
* 3-Carboxy-cis,cis-muconate => 2-Carboxy-2,5-dihydro-5-oxofuran-2-acetate. 2-Carboxy-2,5-dihydro-5-oxofuran-2-acetate <=> 3-Carboxy-cis,cis-muconate (R03307, EC 5.5.1.2). Catalysed by 3-carboxy-cis,cis-muconate cycloisomerase: HU724_007135.
* 2-Carboxy-2,5-dihydro-5-oxofuran-2-acetate <=> 2-Oxo-2,3-dihydrofuran-5-acetate. 2-Carboxy-2,5-dihydro-5-oxofuran-2-acetate <=> 2-Oxo-2,3-dihydrofuran-5-acetate + CO2 (R03470, EC 4.1.1.44). Catalysed by 4-carboxymuconolactone decarboxylase: HU724_005065, pcaC (HU724_007145), HU724_012180, HU724_016525.
* 4-Hydroxybenzoate <=> 3,4-Dihydroxybenzoate. 4-Hydroxybenzoate + Oxygen + NADPH + H+ <=> 3,4-Dihydroxybenzoate + NADP+ + H2O (R01298, EC 1.14.13.2). Catalysed by p-hydroxybenzoate 3-monooxygenase: pobA (HU724_022335).
* 4-Hydroxybenzoyl-CoA => 4-Hydroxybenzoate. 4-Hydroxybenzoyl-CoA + H2O <=> 4-Hydroxybenzoate + CoA (R01301, EC 3.1.2.23). Catalysed by 4-hydroxybenzoyl-CoA thioesterase: ybgC (HU724_021985).
* 3-Hydroxypimeloyl-CoA => 3-Oxopimeloyl-CoA. 3-Hydroxypimeloyl-CoA + NAD+ <=> 3-Oxopimeloyl-CoA + NADH + H+ (R05305, EC 1.1.1.35). Catalysed by 3-hydroxyacyl-CoA dehydrogenase / enoyl-CoA hydratase / 3-hydroxybutyryl-CoA epimerase: HU724_009420; 3-hydroxyacyl-CoA dehydrogenase / enoyl-CoA hydratase / 3-hydroxybutyryl-CoA epimerase / enoyl-CoA isomerase: fadB (HU724_019515).
* 3-Oxopimeloyl-CoA => Glutaryl-CoA. 3-Oxopimeloyl-CoA + CoA <=> Glutaryl-CoA + Acetyl-CoA (R05586, EC 2.3.1.16). Catalysed by acetyl-CoA acyltransferase: fadA, HU724_020485.
* Glutaryl-CoA => Crotonoyl-CoA. Glutaryl-CoA + Electron-transferring flavoprotein <=> Crotonoyl-CoA + Reduced electron-transferring flavoprotein + CO2 (R02488, EC 1.3.8.6). Catalysed by glutaryl-CoA dehydrogenase: HU724_001575.
* Crotonoyl-CoA => (S)-3-Hydroxybutanoyl-CoA. (S)-3-Hydroxybutanoyl-CoA <=> Crotonoyl-CoA + H2O (R03026, EC 4.2.1.17). Catalysed by enoyl-CoA hydratase: HU724_014865; 3-hydroxyacyl-CoA dehydrogenase / enoyl-CoA hydratase / 3-hydroxybutyryl-CoA epimerase: HU724_009420; 3-hydroxyacyl-CoA dehydrogenase / enoyl-CoA hydratase / 3-hydroxybutyryl-CoA epimerase / enoyl-CoA isomerase: fadB.
* Acetoacetyl-CoA => Acetyl-CoA. 2 Acetyl-CoA <=> CoA + Acetoacetyl-CoA (R00238, EC 2.3.1.16, 2.3.1.9). Catalysed by acetyl-CoA C-acetyltransferase: HU724_004205, HU724_009415, HU724_011305, HU724_014855; acetyl-CoA acyltransferase: fadA, HU724_020485.

Compounds on the reference map, across all species
Pyruvate; Acetyl-CoA; Oxaloacetate; Acetaldehyde; Catechol; Succinyl-CoA; Phenol; 4-Hydroxybenzoate; Benzoate; 2,3-Dihydroxybenzoate; 3,4-Dihydroxybenzoate; Acetoacetyl-CoA; Benzoyl-CoA; Glutaryl-CoA; Hydroquinone; 3-Hydroxybenzoate; 2-Hydroxy-2,4-pentadienoate; 2,5-Dihydroxybenzoate; 2-Hydroxymuconate semialdehyde; 3-Oxoadipate; Crotonoyl-CoA; Pimeloyl-CoA; (S)-3-Hydroxybutanoyl-CoA; 3-Carboxy-cis,cis-muconate; 2-Carboxy-2,5-dihydro-5-oxofuran-2-acetate; Benzene; Resorcinol; 2-Maleylacetate; 3-Oxoadipyl-CoA; Glutaconyl-1-CoA; cis,cis-Muconate; 2-Hydroxymuconate; 4-Methoxybenzoate; Benzene-1,2,4-triol; 4-Hydroxybenzoyl-CoA; gamma-Oxalocrotonate; 2-Oxo-2,3-dihydrofuran-5-acetate; 4-Hydroxy-2-oxopentanoate; 2-Pyrone-4,6-dicarboxylate; 3-Hydroxy-cis,cis-muconate; 4-Oxocyclohexanecarboxylate; cis-1,2-Dihydrobenzene-1,2-diol; 4-Carboxy-4-hydroxy-2-oxoadipate; (1E,3E)-4-Hydroxybuta-1,3-diene-1,2,4-tricarboxylate; trans-4-Hydroxycyclohexanecarboxylate; (1E)-4-Oxobut-1-ene-1,2,4-tricarboxylate; 3-Carboxy-2-hydroxymuconate semialdehyde; 4-Carboxy-2-hydroxymuconate semialdehyde; 3-Carboxy-2,5-dihydro-5-oxofuran-2-acetate; 2-Hydroxy-2-hydropyrone-4,6-dicarboxylate; Parapyruvate; 4-Methylene-2-oxoglutarate; (1R,6S)-1,6-Dihydroxycyclohexa-2,4-diene-1-carboxylate; Cyclohexa-1,5-diene-1-carbonyl-CoA; 2-Aminobenzenesulfonate; 3-Sulfocatechol; 3-Hydroxypimeloyl-CoA; 3-Oxopimeloyl-CoA; 6-Carboxyhex-2-enoyl-CoA; 6-Hydroxycyclohex-1-ene-1-carbonyl-CoA; Cyclohexa-2,5-diene-1-carbonyl-CoA; Cyclohexa-1,4-diene-1-carbonyl-CoA; Cyclohex-1-ene-1-carbonyl-CoA; 2-Hydroxycyclohexane-1-carbonyl-CoA; 2-Oxocyclohexane-1-carbonyl-CoA; 6-Oxocyclohex-1-ene-1-carbonyl-CoA; Cyclohexane-1-carboxylate; Cyclohexane-1-carbonyl-CoA; 5-Carboxy-2-pentenoyl-CoA; (S)-5-Oxo-2,5-dihydrofuran-2-acetate; 3,4-Didehydroadipyl-CoA; 3,4-Didehydroadipyl-CoA semialdehyde; 2,3-Epoxy-2,3-dihydrobenzoyl-CoA; 2,6-Dihydroxybenzoate; cis-4-Hydroxycyclohexane-1-carboxylate; 4-Oxocyclohex-2-ene-1-carboxylate; 4-Oxocyclohex-2,5-dienecarboxylate

Related pathways
* Glycolysis / Gluconeogenesis; Citrate cycle (TCA cycle); Tyrosine metabolism; Phenylalanine metabolism; Chlorocyclohexane and chlorobenzene degradation; Aminobenzoate degradation; Folate biosynthesis
